Pathway: Fatty acid biosynthesis - Erwinia tasmaniensis
KEGG pathway eta00061
Organism: Erwinia tasmaniensis (Prokaryotes > Bacteria > Enterobacteria > Erwinia)
Derived from the reference map by orthology, which does not show that the pathway is active here.
Class: Metabolism > Lipid metabolism

Fatty acid biosynthesis, elongation (module M00083, complete in this genome):
Step 1: Acetyl-[acyl-carrier protein] + Malonyl-[acyl-carrier protein] => Acetoacetyl-[acp]. Acetyl-[acyl-carrier protein] + Malonyl-[acyl-carrier protein] <=> Acetoacetyl-[acp] + CO2 + Acyl-carrier protein (R04355, EC 2.3.1.179, 2.3.1.41). Catalysed by 3-oxoacyl-[acyl-carrier-protein] synthase I: fabB (ETA_11600); 3-oxoacyl-[acyl-carrier-protein] synthase II: fabF (ETA_20200), ETA_30080.
Step 2: Acetoacetyl-[acp] <=> (3R)-3-Hydroxybutanoyl-[acyl-carrier protein]. (3R)-3-Hydroxybutanoyl-[acyl-carrier protein] + NADP+ <=> Acetoacetyl-[acp] + NADPH + H+ (R04533, EC 1.1.1.100). Catalysed by 3-oxoacyl-[acyl-carrier protein] reductase: fabG (ETA_20220), ETA_30050.
Step 3: (3R)-3-Hydroxybutanoyl-[acyl-carrier protein] <=> But-2-enoyl-[acyl-carrier protein]. (3R)-3-Hydroxybutanoyl-[acyl-carrier protein] <=> But-2-enoyl-[acyl-carrier protein] + H2O (R04428, EC 4.2.1.59). Catalysed by 3-hydroxyacyl-[acyl-carrier protein] dehydratase / trans-2-decenoyl-[acyl-carrier protein] isomerase: fabA (ETA_21060); 3-hydroxyacyl-[acyl-carrier-protein] dehydratase: fabZ (ETA_09010).
Step 4: But-2-enoyl-[acyl-carrier protein] <=> Butyryl-[acp]. Butyryl-[acp] + NAD+ <=> But-2-enoyl-[acyl-carrier protein] + NADH + H+ (R04429, EC 1.3.1.9). Catalysed by enoyl-[acyl-carrier protein] reductase / trans-2-enoyl-CoA reductase (NAD+): ETA_17430.
Step 5: Butyryl-[acp] + Malonyl-[acyl-carrier protein] => 3-Oxohexanoyl-[acp]. Butyryl-[acp] + Malonyl-[acyl-carrier protein] <=> 3-Oxohexanoyl-[acp] + CO2 + Acyl-carrier protein (R04952, EC 2.3.1.179, 2.3.1.41). Catalysed by 3-oxoacyl-[acyl-carrier-protein] synthase I: fabB; 3-oxoacyl-[acyl-carrier-protein] synthase II: fabF, ETA_30080.
Step 6: 3-Oxohexanoyl-[acp] <=> (3R)-3-Hydroxyhexanoyl-[acyl-carrier protein]. (3R)-3-Hydroxyhexanoyl-[acyl-carrier protein] + NADP+ <=> 3-Oxohexanoyl-[acp] + NADPH + H+ (R04953, EC 1.1.1.100). Catalysed by 3-oxoacyl-[acyl-carrier protein] reductase: fabG, ETA_30050.
Step 7: (3R)-3-Hydroxyhexanoyl-[acyl-carrier protein] <=> trans-Hex-2-enoyl-[acp]. (3R)-3-Hydroxyhexanoyl-[acyl-carrier protein] <=> trans-Hex-2-enoyl-[acp] + H2O (R04954, EC 4.2.1.59). Catalysed by 3-hydroxyacyl-[acyl-carrier protein] dehydratase / trans-2-decenoyl-[acyl-carrier protein] isomerase: fabA; 3-hydroxyacyl-[acyl-carrier-protein] dehydratase: fabZ.
Step 8: trans-Hex-2-enoyl-[acp] <=> Hexanoyl-[acp]. Hexanoyl-[acp] + NAD+ <=> trans-Hex-2-enoyl-[acp] + NADH + H+ (R04955, EC 1.3.1.9). Catalysed by enoyl-[acyl-carrier protein] reductase / trans-2-enoyl-CoA reductase (NAD+): ETA_17430.
Step 9: Hexanoyl-[acp] + Malonyl-[acyl-carrier protein] => 3-Oxooctanoyl-[acp]. Hexanoyl-[acp] + Malonyl-[acyl-carrier protein] <=> 3-Oxooctanoyl-[acp] + CO2 + Acyl-carrier protein (R04957, EC 2.3.1.179, 2.3.1.41). Catalysed by 3-oxoacyl-[acyl-carrier-protein] synthase I: fabB; 3-oxoacyl-[acyl-carrier-protein] synthase II: fabF, ETA_30080.
Step 10: 3-Oxooctanoyl-[acp] <=> (3R)-3-Hydroxyoctanoyl-[acyl-carrier protein]. (3R)-3-Hydroxyoctanoyl-[acyl-carrier protein] + NADP+ <=> 3-Oxooctanoyl-[acp] + NADPH + H+ (R04536, EC 1.1.1.100). Catalysed by 3-oxoacyl-[acyl-carrier protein] reductase: fabG, ETA_30050.
Step 11: (3R)-3-Hydroxyoctanoyl-[acyl-carrier protein] <=> trans-Oct-2-enoyl-[acp]. (3R)-3-Hydroxyoctanoyl-[acyl-carrier protein] <=> trans-Oct-2-enoyl-[acp] + H2O (R04537, EC 4.2.1.59). Catalysed by 3-hydroxyacyl-[acyl-carrier protein] dehydratase / trans-2-decenoyl-[acyl-carrier protein] isomerase: fabA; 3-hydroxyacyl-[acyl-carrier-protein] dehydratase: fabZ.
Step 12: trans-Oct-2-enoyl-[acp] <=> Octanoyl-[acp]. Octanoyl-[acp] + NAD+ <=> trans-Oct-2-enoyl-[acp] + NADH + H+ (R04958, EC 1.3.1.9). Catalysed by enoyl-[acyl-carrier protein] reductase / trans-2-enoyl-CoA reductase (NAD+): ETA_17430.
Step 13: Octanoyl-[acp] + Malonyl-[acyl-carrier protein] => 3-Oxodecanoyl-[acp]. Octanoyl-[acp] + Malonyl-[acyl-carrier protein] <=> 3-Oxodecanoyl-[acp] + CO2 + Acyl-carrier protein (R04960, EC 2.3.1.179, 2.3.1.41). Catalysed by 3-oxoacyl-[acyl-carrier-protein] synthase I: fabB; 3-oxoacyl-[acyl-carrier-protein] synthase II: fabF, ETA_30080.
Step 14: 3-Oxodecanoyl-[acp] <=> (3R)-3-Hydroxydecanoyl-[acyl-carrier protein]. (3R)-3-Hydroxydecanoyl-[acyl-carrier protein] + NADP+ <=> 3-Oxodecanoyl-[acp] + NADPH (R04534, EC 1.1.1.100). Catalysed by 3-oxoacyl-[acyl-carrier protein] reductase: fabG, ETA_30050.
Step 15: (3R)-3-Hydroxydecanoyl-[acyl-carrier protein] <=> trans-Dec-2-enoyl-[acp]. (3R)-3-Hydroxydecanoyl-[acyl-carrier protein] <=> trans-Dec-2-enoyl-[acp] + H2O (R04535, EC 4.2.1.59). Catalysed by 3-hydroxyacyl-[acyl-carrier protein] dehydratase / trans-2-decenoyl-[acyl-carrier protein] isomerase: fabA; 3-hydroxyacyl-[acyl-carrier-protein] dehydratase: fabZ.
Step 16: trans-Dec-2-enoyl-[acp] <=> Decanoyl-[acp]. Decanoyl-[acp] + NAD+ <=> trans-Dec-2-enoyl-[acp] + NADH + H+ (R04961, EC 1.3.1.9). Catalysed by enoyl-[acyl-carrier protein] reductase / trans-2-enoyl-CoA reductase (NAD+): ETA_17430.
Step 17: Decanoyl-[acp] + Malonyl-[acyl-carrier protein] => 3-Oxododecanoyl-[acp]. Decanoyl-[acp] + Malonyl-[acyl-carrier protein] <=> 3-Oxododecanoyl-[acp] + CO2 + Acyl-carrier protein (R04963, EC 2.3.1.179, 2.3.1.41). Catalysed by 3-oxoacyl-[acyl-carrier-protein] synthase I: fabB; 3-oxoacyl-[acyl-carrier-protein] synthase II: fabF, ETA_30080.
Step 18: 3-Oxododecanoyl-[acp] <=> (3R)-3-Hydroxydodecanoyl-[acyl-carrier protein]. (3R)-3-Hydroxydodecanoyl-[acyl-carrier protein] + NADP+ <=> 3-Oxododecanoyl-[acp] + NADPH + H+ (R04964, EC 1.1.1.100). Catalysed by 3-oxoacyl-[acyl-carrier protein] reductase: fabG, ETA_30050.
Step 19: (3R)-3-Hydroxydodecanoyl-[acyl-carrier protein] <=> trans-Dodec-2-enoyl-[acp]. (3R)-3-Hydroxydodecanoyl-[acyl-carrier protein] <=> trans-Dodec-2-enoyl-[acp] + H2O (R04965, EC 4.2.1.59). Catalysed by 3-hydroxyacyl-[acyl-carrier protein] dehydratase / trans-2-decenoyl-[acyl-carrier protein] isomerase: fabA; 3-hydroxyacyl-[acyl-carrier-protein] dehydratase: fabZ.
Step 20: trans-Dodec-2-enoyl-[acp] <=> Dodecanoyl-[acyl-carrier protein]. Dodecanoyl-[acyl-carrier protein] + NAD+ <=> trans-Dodec-2-enoyl-[acp] + NADH + H+ (R04724, EC 1.3.1.9). Catalysed by enoyl-[acyl-carrier protein] reductase / trans-2-enoyl-CoA reductase (NAD+): ETA_17430.
Step 21: Dodecanoyl-[acyl-carrier protein] + Malonyl-[acyl-carrier protein] => 3-Oxotetradecanoyl-[acp]. Dodecanoyl-[acyl-carrier protein] + Malonyl-[acyl-carrier protein] <=> 3-Oxotetradecanoyl-[acp] + CO2 + Acyl-carrier protein (R04726, EC 2.3.1.179, 2.3.1.41). Catalysed by 3-oxoacyl-[acyl-carrier-protein] synthase I: fabB; 3-oxoacyl-[acyl-carrier-protein] synthase II: fabF, ETA_30080.
Step 22: 3-Oxotetradecanoyl-[acp] <=> (3R)-3-Hydroxytetradecanoyl-[acyl-carrier protein]. (3R)-3-Hydroxytetradecanoyl-[acyl-carrier protein] + NADP+ <=> 3-Oxotetradecanoyl-[acp] + NADPH + H+ (R04566, EC 1.1.1.100). Catalysed by 3-oxoacyl-[acyl-carrier protein] reductase: fabG, ETA_30050.
Step 23: (3R)-3-Hydroxytetradecanoyl-[acyl-carrier protein] <=> trans-Tetradec-2-enoyl-[acp]. (3R)-3-Hydroxytetradecanoyl-[acyl-carrier protein] <=> trans-Tetradec-2-enoyl-[acp] + H2O (R04568, EC 4.2.1.59). Catalysed by 3-hydroxyacyl-[acyl-carrier protein] dehydratase / trans-2-decenoyl-[acyl-carrier protein] isomerase: fabA; 3-hydroxyacyl-[acyl-carrier-protein] dehydratase: fabZ.
Step 24: trans-Tetradec-2-enoyl-[acp] <=> Tetradecanoyl-[acp]. Tetradecanoyl-[acp] + NAD+ <=> trans-Tetradec-2-enoyl-[acp] + NADH + H+ (R04966, EC 1.3.1.9). Catalysed by enoyl-[acyl-carrier protein] reductase / trans-2-enoyl-CoA reductase (NAD+): ETA_17430.
Step 25: Tetradecanoyl-[acp] + Malonyl-[acyl-carrier protein] => 3-Oxohexadecanoyl-[acp]. Tetradecanoyl-[acp] + Malonyl-[acyl-carrier protein] <=> 3-Oxohexadecanoyl-[acp] + CO2 + Acyl-carrier protein (R04968, EC 2.3.1.179, 2.3.1.41). Catalysed by 3-oxoacyl-[acyl-carrier-protein] synthase I: fabB; 3-oxoacyl-[acyl-carrier-protein] synthase II: fabF, ETA_30080.
Step 26: 3-Oxohexadecanoyl-[acp] <=> (3R)-3-Hydroxypalmitoyl-[acyl-carrier protein]. (3R)-3-Hydroxypalmitoyl-[acyl-carrier protein] + NADP+ <=> 3-Oxohexadecanoyl-[acp] + NADPH + H+ (R04543, EC 1.1.1.100). Catalysed by 3-oxoacyl-[acyl-carrier protein] reductase: fabG, ETA_30050.
Step 27: (3R)-3-Hydroxypalmitoyl-[acyl-carrier protein] <=> trans-Hexadec-2-enoyl-[acp]. (3R)-3-Hydroxypalmitoyl-[acyl-carrier protein] <=> trans-Hexadec-2-enoyl-[acp] + H2O (R04544, EC 4.2.1.59). Catalysed by 3-hydroxyacyl-[acyl-carrier protein] dehydratase / trans-2-decenoyl-[acyl-carrier protein] isomerase: fabA; 3-hydroxyacyl-[acyl-carrier-protein] dehydratase: fabZ.
Step 28: trans-Hexadec-2-enoyl-[acp] <=> Hexadecanoyl-[acp]. Hexadecanoyl-[acp] + NAD+ <=> trans-Hexadec-2-enoyl-[acp] + NADH + H+ (R04969, EC 1.3.1.9). Catalysed by enoyl-[acyl-carrier protein] reductase / trans-2-enoyl-CoA reductase (NAD+): ETA_17430.

Fatty acid biosynthesis, initiation (module M00082, complete in this genome):
Step 1: Acetyl-CoA <=> Malonyl-CoA. ATP + Acetyl-CoA + HCO3- <=> ADP + Orthophosphate + Malonyl-CoA (R00742, EC 6.4.1.2). Catalysed by acetyl-CoA carboxylase, biotin carboxylase subunit: accC (ETA_02770); acetyl-CoA carboxylase carboxyl transferase subunit alpha: accA (ETA_09060); acetyl-CoA carboxylase carboxyl transferase subunit beta: accD (ETA_11730); acetyl-CoA carboxylase biotin carboxyl carrier protein: accB (ETA_02780).
Step 2: Malonyl-CoA => Malonyl-[acyl-carrier protein]. Malonyl-CoA + Acyl-carrier protein <=> CoA + Malonyl-[acyl-carrier protein] (R01626, EC 2.3.1.39). Catalysed by [acyl-carrier-protein] S-malonyltransferase: fabD (ETA_20230).
Step 3: From the substrate of step 1: Acetyl-CoA => Acetyl-[acyl-carrier protein]. Reaction R01624. No gene is listed for this step.
Step 4: Acetyl-[acyl-carrier protein] + Malonyl-[acyl-carrier protein] => Acetoacetyl-[acp]. Reaction R04355 (fabB, fabF, ETA_30080), as in step 1 of module M00083.
Alternative to steps 3-4: Acetyl-CoA + Malonyl-[acyl-carrier protein] => Acetoacetyl-[acp]. Acetyl-CoA + Malonyl-[acyl-carrier protein] <=> Acetoacetyl-[acp] + CoA + CO2 (R10707, EC 2.3.1.180). Catalysed by 3-oxoacyl-[acyl-carrier-protein] synthase III: fabH (ETA_20240).

Further reactions:
Hexadecanoic acid => Palmitoyl-CoA. ATP + Hexadecanoic acid + CoA <=> AMP + Palmitoyl-CoA + Diphosphate (R01280, EC 6.2.1.3). Catalysed by long-chain-fatty-acid---CoA ligase: fadD (ETA_15330).
Acyl-[acyl-carrier protein] + Malonyl-[acyl-carrier protein] => 3-Oxoacyl-[acyl-carrier protein]. Acyl-[acyl-carrier protein] + Malonyl-[acyl-carrier protein] <=> 3-Oxoacyl-[acyl-carrier protein] + CO2 + Acyl-carrier protein (R02768, EC 2.3.1.179, 2.3.1.41). Catalysed by 3-oxoacyl-[acyl-carrier-protein] synthase I: fabB; 3-oxoacyl-[acyl-carrier-protein] synthase II: fabF, ETA_30080.
3-Oxoacyl-[acyl-carrier protein] <=> (3R)-3-Hydroxyacyl-[acyl-carrier protein]. (3R)-3-Hydroxyacyl-[acyl-carrier protein] + NADP+ <=> 3-Oxoacyl-[acyl-carrier protein] + NADPH + H+ (R02767, EC 1.1.1.100). Catalysed by 3-oxoacyl-[acyl-carrier protein] reductase: fabG, ETA_30050.
(3R)-3-Hydroxyacyl-[acyl-carrier protein] <=> trans-2,3-Dehydroacyl-[acyl-carrier protein]. (3R)-3-Hydroxyacyl-[acyl-carrier protein] <=> trans-2,3-Dehydroacyl-[acyl-carrier protein] + H2O (R10208, EC 4.2.1.59). Catalysed by 3-hydroxyacyl-[acyl-carrier protein] dehydratase / trans-2-decenoyl-[acyl-carrier protein] isomerase: fabA; 3-hydroxyacyl-[acyl-carrier-protein] dehydratase: fabZ.
trans-2,3-Dehydroacyl-[acyl-carrier protein] <=> Acyl-[acyl-carrier protein]. Acyl-[acyl-carrier protein] + NAD+ <=> trans-2,3-Dehydroacyl-[acyl-carrier protein] + NADH + H+ (R01403, EC 1.3.1.9). Catalysed by enoyl-[acyl-carrier protein] reductase / trans-2-enoyl-CoA reductase (NAD+): ETA_17430.
Hexadecanoyl-[acp] + Malonyl-[acyl-carrier protein] => 3-Oxostearoyl-[acp]. Hexadecanoyl-[acp] + Malonyl-[acyl-carrier protein] <=> 3-Oxostearoyl-[acp] + Acyl-carrier protein + CO2 (R07762, EC 2.3.1.179, 2.3.1.41). Catalysed by 3-oxoacyl-[acyl-carrier-protein] synthase I: fabB; 3-oxoacyl-[acyl-carrier-protein] synthase II: fabF, ETA_30080.
3-Oxostearoyl-[acp] <=> (3R)-3-Hydroxyoctadecanoyl-[acyl-carrier protein]. 3-Oxostearoyl-[acp] + NADPH + H+ <=> (3R)-3-Hydroxyoctadecanoyl-[acyl-carrier protein] + NADP+ (R07763, EC 1.1.1.100). Catalysed by 3-oxoacyl-[acyl-carrier protein] reductase: fabG, ETA_30050.
(3R)-3-Hydroxyoctadecanoyl-[acyl-carrier protein] <=> (2E)-Octadecenoyl-[acp]. (3R)-3-Hydroxyoctadecanoyl-[acyl-carrier protein] <=> (2E)-Octadecenoyl-[acp] + H2O (R07764, EC 2.3.1.-, 4.2.1.-). Catalysed by 3-hydroxyacyl-[acyl-carrier-protein] dehydratase: fabZ.
trans-Dec-2-enoyl-[acp] <=> cis-Dec-3-enoyl-[acp] (R07639, EC 5.3.3.14). Catalysed by 3-hydroxyacyl-[acyl-carrier protein] dehydratase / trans-2-decenoyl-[acyl-carrier protein] isomerase: fabA.
Long-chain fatty acid => Long-chain acyl-CoA. ATP + Long-chain fatty acid + CoA <=> AMP + Diphosphate + Long-chain acyl-CoA (R00390, EC 6.2.1.3). Catalysed by long-chain-fatty-acid---CoA ligase: fadD.

Other genes on the map:
acpP (ETA_20210): Probable acyl carrier protein [K02078]
acpM (ETA_26770): Meromycolate extension acyl carrier protein (ACP) [K02078]
ETA_30060: Conserved hypothetical protein [K02078]

Modules complete in this genome:
beta-Oxidation, acyl-CoA synthesis (M00086)
Fatty acid biosynthesis, initiation (M00082)
Fatty acid biosynthesis, elongation (M00083)
